# Nonribosomal peptide structures - Dickeya chrysanthemi
KEGG pathway dze01054
Organism: Dickeya chrysanthemi (Prokaryotes > Bacteria > Enterobacteria > Dickeya)
Derived from the reference map by orthology, which does not show that the pathway is active here.
Only part of this genome's gene assignments is listed here.
Class: Metabolism > Metabolism of terpenoids and polyketides

## Genes
* Dd1591_2731: aspartate racemase [K01779; EC 5.1.1.13]
